Organism: Asparagus officinalis
Source: MapMan bin assignment (PLAZA 5.0)

Genes assigned to this bin (2):
- evm.TU.AsparagusV1_07.704.V1.1
- evm.TU.AsparagusV1_07.705.V1.1

MapMan bin: Protein modification > acetylation > NatB N-terminal acetylase complex > auxiliary component NAA25
Identifier: 18.2.2.2
Parent bin: Protein modification > acetylation > NatB N-terminal acetylase complex
